Folate biosynthesis - Candidatus Phytoplasma australasiaticum subsp. australasiaticum
KEGG pathway pphs00790
Organism: Candidatus Phytoplasma australasiaticum subsp. australasiaticum (Prokaryotes > Bacteria > Mycoplasmatota > Phytoplasma)
Derived from the reference map by orthology, which does not show that the pathway is active here.
Only part of this genome's gene assignments is listed here.
Class: Metabolism > Metabolism of cofactors and vitamins

## Reactions
  Dihydrofolate <=> Tetrahydrofolate. Tetrahydrofolate + NAD+ <=> Dihydrofolate + NADH + H+ (R00936, EC 1.5.1.3). Catalysed by dihydrofolate reductase: H7685_001800.
  Dihydrofolate <=> Tetrahydrofolate. Tetrahydrofolate + NADP+ <=> Dihydrofolate + NADPH + H+ (R00939, EC 1.5.1.3). Catalysed by dihydrofolate reductase: H7685_001800.
  Dihydrofolate <=> Folate. Dihydrofolate + NAD+ <=> Folate + NADH + H+ (R02235, EC 1.5.1.3). Catalysed by dihydrofolate reductase: H7685_001800.
  Folate => Tetrahydrofolate. Tetrahydrofolate + 2 NAD+ <=> Folate + 2 NADH + 2 H+ (R00937, EC 1.5.1.3). Catalysed by dihydrofolate reductase: H7685_001800.
  Folate => Tetrahydrofolate. Tetrahydrofolate + 2 NADP+ <=> Folate + 2 NADPH + 2 H+ (R00940, EC 1.5.1.3). Catalysed by dihydrofolate reductase: H7685_001800.
  Dihydrofolate <=> Folate. Dihydrofolate + NADP+ <=> Folate + NADPH + H+ (R02236, EC 1.5.1.3). Catalysed by dihydrofolate reductase: H7685_001800.
  7,8-Dihydrobiopterin => Tetrahydrobiopterin. Tetrahydrobiopterin + NADP+ <=> 7,8-Dihydrobiopterin + NADPH + H+ (R11765, EC 1.5.1.3). Catalysed by dihydrofolate reductase: H7685_001800.
